Theobroma cacao isolate Sca6 (part 1 of 2)
==========================================

Carbohydrate-active enzymes of this genome, by CAZy family (locus or protein name [GenBank protein]).
Taxonomy ID: 3641
Lineage: cellular organisms; Eukaryota; Viridiplantae; Streptophyta; Streptophytina; Embryophyta; Tracheophyta; Euphyllophyta; Spermatophyta; Magnoliopsida; Mesangiospermae; eudicotyledons; Gunneridae; Pentapetalae; rosids; malvids; Malvales; Malvaceae; Byttnerioideae; Theobroma
Glycoside Hydrolases (GH) in 426 proteins; GlycosylTransferases (GT) in 517 proteins; Polysaccharide Lyases (PL) in 22 proteins; Carbohydrate Esterases (CE) in 60 proteins; Auxiliary Activitys (AA) in 83 proteins; Carbohydrate-Binding Modules (CBM) in 110 proteins

GH1 (24): QQP08_007970 [WRX15483.1]; QQP08_011931 (fragment) [WRX19444.1]; QQP08_010107 (fragment) [WRX17620.1]; QQP08_010108 (fragment) [WRX17621.1]; QQP08_005762 [WRX13275.1]; QQP08_003200 (fragment) [WRX10713.1]; QQP08_013799 [WRX21312.1]; QQP08_012518 [WRX20031.1]; QQP08_018813 (fragment) [WRX26326.1]; QQP08_026435 (fragment) [WRX33948.1]; QQP08_027244 [WRX34757.1]; QQP08_013795 [WRX21308.1]; QQP08_018814 (fragment) [WRX26327.1]; QQP08_002664 [WRX10177.1]; QQP08_016041 [WRX23554.1]; QQP08_026436 [WRX33949.1]; QQP08_025895 (fragment) [WRX33408.1]; QQP08_017827 [WRX25340.1]; QQP08_021243 (fragment) [WRX28756.1]; QQP08_000887 (fragment) [WRX08400.1]; QQP08_025894 [WRX33407.1]; QQP08_027248 [WRX34761.1]; QQP08_021977 [WRX29490.1]; QQP08_011154 (fragment) [WRX18667.1]
GH1+GH1 (2): QQP08_018816 [WRX26329.1]; QQP08_009534 (fragment) [WRX17047.1]
GH1+GH1+GH1 (1): QQP08_003201 (fragment) [WRX10714.1]
GH2 (3): QQP08_004987 (fragment) [WRX12500.1]; QQP08_016213 [WRX23726.1]; QQP08_004988 [WRX12501.1]
GH3 (20): QQP08_009113 [WRX16626.1]; QQP08_005395 (fragment) [WRX12908.1]; QQP08_004320 (fragment) [WRX11833.1]; QQP08_024935 [WRX32448.1]; QQP08_013992 (fragment) [WRX21505.1]; QQP08_023328 [WRX30841.1]; QQP08_027862 [WRX35375.1]; QQP08_012143 (fragment) [WRX19656.1]; QQP08_023329 [WRX30842.1]; QQP08_001533 (fragment) [WRX09046.1]; QQP08_000537 [WRX08050.1]; QQP08_024934 [WRX32447.1]; QQP08_014315 [WRX21828.1]; QQP08_027861 [WRX35374.1]; QQP08_001534 (fragment) [WRX09047.1]; QQP08_023330 [WRX30843.1]; QQP08_004321 (fragment) [WRX11834.1]; QQP08_004326 (fragment) [WRX11839.1]; QQP08_005398 (fragment) [WRX12911.1]; QQP08_008078 [WRX15591.1]
GH3+GH3 (5): QQP08_004323 (fragment) [WRX11836.1]; QQP08_016133 (fragment) [WRX23646.1]; QQP08_013991 (fragment) [WRX21504.1]; QQP08_025577 [WRX33090.1]; QQP08_027662 [WRX35175.1]
GH5 (9): QQP08_006429 [WRX13942.1]; QQP08_022424 (fragment) [WRX29937.1]; QQP08_012732 [WRX20245.1]; QQP08_000142 [WRX07655.1]; QQP08_022285 [WRX29798.1]; QQP08_000075 (fragment) [WRX07588.1]; QQP08_002716 [WRX10229.1]; QQP08_018663 [WRX26176.1]; QQP08_005911 [WRX13424.1]
GH9 (19): QQP08_006314 (fragment) [WRX13827.1]; QQP08_010639 (fragment) [WRX18152.1]; QQP08_003864 [WRX11377.1]; QQP08_009562 [WRX17075.1]; QQP08_009453 [WRX16966.1]; QQP08_006207 (fragment) [WRX13720.1]; QQP08_002230 [WRX09743.1]; QQP08_002300 (fragment) [WRX09813.1]; QQP08_016046 [WRX23559.1]; QQP08_000503 [WRX08016.1]; QQP08_019322 [WRX26835.1]; QQP08_023858 [WRX31371.1]; QQP08_025428 [WRX32941.1]; QQP08_020805 [WRX28318.1]; QQP08_022425 [WRX29938.1]; QQP08_023224 [WRX30737.1]; QQP08_008256 (fragment) [WRX15769.1]; QQP08_009837 [WRX17350.1]; QQP08_009454 [WRX16967.1]
GH9+CBM49 (1): QQP08_009548 (fragment) [WRX17061.1]
GH10 (3): QQP08_008085 [WRX15598.1]; QQP08_006776 [WRX14289.1]; QQP08_021327 (fragment) [WRX28840.1]
GH13 (6): QQP08_004726 (fragment) [WRX12239.1]; QQP08_023608 [WRX31121.1]; QQP08_023609 [WRX31122.1]; QQP08_022141 [WRX29654.1]; QQP08_022694 [WRX30207.1]; QQP08_023607 [WRX31120.1]
GH14 (11): QQP08_006929 [WRX14442.1]; QQP08_009360 [WRX16873.1]; QQP08_003097 [WRX10610.1]; QQP08_010138 [WRX17651.1]; QQP08_003094 [WRX10607.1]; QQP08_011299 [WRX18812.1]; QQP08_015554 [WRX23067.1]; QQP08_015131 [WRX22644.1]; QQP08_012195 [WRX19708.1]; QQP08_022164 (fragment) [WRX29677.1]; QQP08_022162 (fragment) [WRX29675.1]
GH16 (39): QQP08_011073 [WRX18586.1]; QQP08_011844 [WRX19357.1]; QQP08_002867 (fragment) [WRX10380.1]; QQP08_008877 [WRX16390.1]; QQP08_006968 [WRX14481.1]; QQP08_024637 (fragment) [WRX32150.1]; QQP08_018928 [WRX26441.1]; QQP08_025422 (fragment) [WRX32935.1]; QQP08_012742 [WRX20255.1]; QQP08_025097 [WRX32610.1]; QQP08_027761 [WRX35274.1]; QQP08_002566 [WRX10079.1]; QQP08_024218 (fragment) [WRX31731.1]; QQP08_024634 (fragment) [WRX32147.1]; QQP08_001740 (fragment) [WRX09253.1]; QQP08_025099 [WRX32612.1]; QQP08_013137 (fragment) [WRX20650.1]; QQP08_002565 [WRX10078.1]; QQP08_024635 (fragment) [WRX32148.1]; QQP08_024217 [WRX31730.1]; QQP08_001384 [WRX08897.1]; QQP08_001835 (fragment) [WRX09348.1]; QQP08_024636 (fragment) [WRX32149.1]; QQP08_026965 [WRX34478.1]; QQP08_026210 [WRX33723.1]; QQP08_024221 [WRX31734.1]; QQP08_001836 [WRX09349.1]; QQP08_001834 (fragment) [WRX09347.1]; QQP08_014762 [WRX22275.1]; QQP08_023488 [WRX31001.1]; QQP08_025421 [WRX32934.1]; QQP08_001664 [WRX09177.1]; QQP08_024219 (fragment) [WRX31732.1]; QQP08_024216 [WRX31729.1]; QQP08_000244 [WRX07757.1]; QQP08_002431 (fragment) [WRX09944.1]; QQP08_024220 [WRX31733.1]; QQP08_027758 [WRX35271.1]; QQP08_008573 [WRX16086.1]
GH16+GH16 (1): QQP08_019720 [WRX27233.1]
GH17 (23): QQP08_010484 [WRX17997.1]; QQP08_006866 [WRX14379.1]; QQP08_011390 [WRX18903.1]; QQP08_006105 [WRX13618.1]; QQP08_017574 [WRX25087.1]; QQP08_012572 [WRX20085.1]; QQP08_027189 [WRX34702.1]; QQP08_025962 [WRX33475.1]; QQP08_024309 [WRX31822.1]; QQP08_026227 [WRX33740.1]; QQP08_012155 [WRX19668.1]; QQP08_017578 [WRX25091.1]; QQP08_027172 [WRX34685.1]; QQP08_024681 [WRX32194.1]; QQP08_024308 [WRX31821.1]; QQP08_027164 [WRX34677.1]; QQP08_025720 [WRX33233.1]; QQP08_023227 [WRX30740.1]; QQP08_019702 [WRX27215.1]; QQP08_027165 [WRX34678.1]; QQP08_018980 [WRX26493.1]; QQP08_027166 [WRX34679.1]; QQP08_004887 [WRX12400.1]
GH17+CBM43 (26): QQP08_003507 [WRX11020.1]; QQP08_011625 [WRX19138.1]; QQP08_003801 [WRX11314.1]; QQP08_005308 [WRX12821.1]; QQP08_003438 [WRX10951.1]; QQP08_008483 [WRX15996.1]; QQP08_000970 (fragment) [WRX08483.1]; QQP08_016076 [WRX23589.1]; QQP08_027617 [WRX35130.1]; QQP08_026573 [WRX34086.1]; QQP08_017815 (fragment) [WRX25328.1]; QQP08_027829 [WRX35342.1]; QQP08_026855 [WRX34368.1]; QQP08_025582 [WRX33095.1]; QQP08_023108 [WRX30621.1]; QQP08_000849 [WRX08362.1]; QQP08_026402 [WRX33915.1]; QQP08_026065 [WRX33578.1]; QQP08_012147 [WRX19660.1]; QQP08_023672 [WRX31185.1]; QQP08_018684 [WRX26197.1]; QQP08_020808 [WRX28321.1]; QQP08_025932 [WRX33445.1]; QQP08_013622 [WRX21135.1]; QQP08_024830 [WRX32343.1]; QQP08_008150 [WRX15663.1]
GH18 (28): QQP08_003030 [WRX10543.1]; QQP08_004060 (fragment) [WRX11573.1]; QQP08_011904 (fragment) [WRX19417.1]; QQP08_011896 [WRX19409.1]; QQP08_004061 (fragment) [WRX11574.1]; QQP08_004065 [WRX11578.1]; QQP08_003029 [WRX10542.1]; QQP08_011895 [WRX19408.1]; QQP08_005151 [WRX12664.1]; QQP08_003511 [WRX11024.1]; QQP08_027376 [WRX34889.1]; QQP08_025045 (fragment) [WRX32558.1]; QQP08_026884 [WRX34397.1]; QQP08_013703 [WRX21216.1]; QQP08_025104 [WRX32617.1]; QQP08_001017 [WRX08530.1]; QQP08_026883 (fragment) [WRX34396.1]; QQP08_026485 [WRX33998.1]; QQP08_026548 [WRX34061.1]; QQP08_027873 [WRX35386.1]; QQP08_026547 [WRX34060.1]; QQP08_026885 [WRX34398.1]; QQP08_025047 [WRX32560.1]; QQP08_027872 (fragment) [WRX35385.1]; QQP08_004059 (fragment) [WRX11572.1]; QQP08_002001 [WRX09514.1]; QQP08_002829 [WRX10342.1]; QQP08_003518 (fragment) [WRX11031.1]
GH18+GH18 (1): QQP08_024405 [WRX31918.1]
GH19 (7): QQP08_003705 (fragment) [WRX11218.1]; QQP08_012604 [WRX20117.1]; QQP08_014309 (fragment) [WRX21822.1]; QQP08_014310 (fragment) [WRX21823.1]; QQP08_019645 [WRX27158.1]; QQP08_000985 [WRX08498.1]; QQP08_003708 (fragment) [WRX11221.1]
GH20 (2): QQP08_016547 [WRX24060.1]; QQP08_004684 [WRX12197.1]
GH27 (7): QQP08_010334 [WRX17847.1]; QQP08_006728 [WRX14241.1]; QQP08_008022 [WRX15535.1]; QQP08_007201 [WRX14714.1]; QQP08_004920 [WRX12433.1]; QQP08_020411 [WRX27924.1]; QQP08_020537 [WRX28050.1]
GH28 (45): QQP08_008957 [WRX16470.1]; QQP08_005158 [WRX12671.1]; QQP08_011137 [WRX18650.1]; QQP08_011458 [WRX18971.1]; QQP08_010650 [WRX18163.1]; QQP08_008697 [WRX16210.1]; QQP08_003548 [WRX11061.1]; QQP08_007771 [WRX15284.1]; QQP08_006362 [WRX13875.1]; QQP08_009063 [WRX16576.1]; QQP08_003861 [WRX11374.1]; QQP08_014978 [WRX22491.1]; QQP08_014791 [WRX22304.1]; QQP08_023981 (fragment) [WRX31494.1]; QQP08_015359 [WRX22872.1]; QQP08_014245 [WRX21758.1]; QQP08_001209 [WRX08722.1]; QQP08_001564 [WRX09077.1]; QQP08_002691 [WRX10204.1]; QQP08_013930 (fragment) [WRX21443.1]; QQP08_020583 [WRX28096.1]; QQP08_002673 (fragment) [WRX10186.1]; QQP08_019547 (fragment) [WRX27060.1]; QQP08_017284 [WRX24797.1]; QQP08_001303 (fragment) [WRX08816.1]; QQP08_017285 [WRX24798.1]; QQP08_019804 (fragment) [WRX27317.1]; QQP08_020208 (fragment) [WRX27721.1]; QQP08_002419 [WRX09932.1]; QQP08_016646 (fragment) [WRX24159.1]; QQP08_021557 [WRX29070.1]; QQP08_012776 [WRX20289.1]; QQP08_014812 (fragment) [WRX22325.1]; QQP08_027726 (fragment) [WRX35239.1]; QQP08_014809 (fragment) [WRX22322.1]; QQP08_002676 [WRX10189.1]; QQP08_013931 [WRX21444.1]; QQP08_015450 (fragment) [WRX22963.1]; QQP08_027009 [WRX34522.1]; QQP08_002675 [WRX10188.1]; QQP08_007426 [WRX14939.1]; QQP08_007606 [WRX15119.1]; QQP08_004617 [WRX12130.1]; QQP08_005159 [WRX12672.1]; QQP08_004616 (fragment) [WRX12129.1]
GH28+GH28 (1): QQP08_018133 [WRX25646.1]
GH29 (2): QQP08_011920 [WRX19433.1]; QQP08_027483 [WRX34996.1]
GH29+CBM32 (1): QQP08_027479 [WRX34992.1]
GH31 (7): QQP08_012008 [WRX19521.1]; QQP08_000351 [WRX07864.1]; QQP08_016620 [WRX24133.1]; QQP08_018631 [WRX26144.1]; QQP08_020257 [WRX27770.1]; QQP08_010193 (fragment) [WRX17706.1]; QQP08_007723 [WRX15236.1]
GH32 (8): QQP08_026621 (fragment) [WRX34134.1]; QQP08_019272 [WRX26785.1]; QQP08_016187 [WRX23700.1]; QQP08_026618 [WRX34131.1]; QQP08_017843 [WRX25356.1]; QQP08_015658 [WRX23171.1]; QQP08_009582 (fragment) [WRX17095.1]; QQP08_011603 [WRX19116.1]
GH33 (2): QQP08_025317 [WRX32830.1]; QQP08_025319 [WRX32832.1]
GH35 (19): QQP08_008781 [WRX16294.1]; QQP08_007467 [WRX14980.1]; QQP08_011754 [WRX19267.1]; QQP08_000269 [WRX07782.1]; QQP08_019155 (fragment) [WRX26668.1]; QQP08_026897 [WRX34410.1]; QQP08_019947 [WRX27460.1]; QQP08_019524 (fragment) [WRX27037.1]; QQP08_000270 [WRX07783.1]; QQP08_025991 [WRX33504.1]; QQP08_018404 [WRX25917.1]; QQP08_025220 (fragment) [WRX32733.1]; QQP08_027531 [WRX35044.1]; QQP08_005361 (fragment) [WRX12874.1]; QQP08_023163 (fragment) [WRX30676.1]; QQP08_022670 [WRX30183.1]; QQP08_019153 (fragment) [WRX26666.1]; QQP08_000793 [WRX08306.1]; QQP08_022669 [WRX30182.1]
GH35+CE20 (2): QQP08_012123 [WRX19636.1]; QQP08_022914 (fragment) [WRX30427.1]
GH36 (12): QQP08_011192 [WRX18705.1]; QQP08_010391 [WRX17904.1]; QQP08_010389 [WRX17902.1]; QQP08_011191 [WRX18704.1]; QQP08_013744 [WRX21257.1]; QQP08_020523 [WRX28036.1]; QQP08_001808 [WRX09321.1]; QQP08_018135 [WRX25648.1]; QQP08_021700 [WRX29213.1]; QQP08_026316 [WRX33829.1]; QQP08_020641 [WRX28154.1]; QQP08_020734 [WRX28247.1]
GH37 (4): QQP08_011212 [WRX18725.1]; QQP08_009350 [WRX16863.1]; QQP08_009346 [WRX16859.1]; QQP08_009344 (fragment) [WRX16857.1]
GH38 (7): QQP08_011992 [WRX19505.1]; QQP08_012176 [WRX19689.1]; QQP08_015054 [WRX22567.1]; QQP08_003644 [WRX11157.1]; QQP08_014195 [WRX21708.1]; QQP08_015053 [WRX22566.1]; QQP08_012414 [WRX19927.1]
GH43 (1): QQP08_001830 [WRX09343.1]
GH47 (7): QQP08_009518 (fragment) [WRX17031.1]; QQP08_015020 (fragment) [WRX22533.1]; QQP08_015023 (fragment) [WRX22536.1]; QQP08_020390 [WRX27903.1]; QQP08_019746 (fragment) [WRX27259.1]; QQP08_024329 (fragment) [WRX31842.1]; QQP08_024326 (fragment) [WRX31839.1]
GH51 (1): QQP08_016300 [WRX23813.1]
GH63 (1): QQP08_007494 [WRX15007.1]
GH77 (1): QQP08_003473 [WRX10986.1]
GH79 (4): QQP08_007351 [WRX14864.1]; QQP08_010752 [WRX18265.1]; QQP08_025551 [WRX33064.1]; QQP08_025030 [WRX32543.1]
GH81 (1): QQP08_013314 [WRX20827.1]
GH85 (1): QQP08_004825 [WRX12338.1]
GH89 (3): QQP08_010347 (fragment) [WRX17860.1]; QQP08_009509 (fragment) [WRX17022.1]; QQP08_000633 [WRX08146.1]
GH95 (2): QQP08_007545 [WRX15058.1]; QQP08_006548 (fragment) [WRX14061.1]
GH100 (9): QQP08_005358 (fragment) [WRX12871.1]; QQP08_003752 (fragment) [WRX11265.1]; QQP08_006413 [WRX13926.1]; QQP08_012514 [WRX20027.1]; QQP08_023491 [WRX31004.1]; QQP08_016270 [WRX23783.1]; QQP08_025659 [WRX33172.1]; QQP08_025607 [WRX33120.1]; QQP08_003950 (fragment) [WRX11463.1]
GH116 (4): QQP08_006820 [WRX14333.1]; QQP08_012813 (fragment) [WRX20326.1]; QQP08_014795 (fragment) [WRX22308.1]; QQP08_023592 (fragment) [WRX31105.1]
GH123 (1): QQP08_023000 [WRX30513.1]
GH146 (2): QQP08_001281 [WRX08794.1]; QQP08_027817 [WRX35330.1]
GH152 (21): QQP08_009211 (fragment) [WRX16724.1]; QQP08_008090 [WRX15603.1]; QQP08_009212 (fragment) [WRX16725.1]; QQP08_006080 (fragment) [WRX13593.1]; QQP08_009210 [WRX16723.1]; QQP08_008091 [WRX15604.1]; QQP08_009208 [WRX16721.1]; QQP08_009213 [WRX16726.1]; QQP08_015985 [WRX23498.1]; QQP08_022868 [WRX30381.1]; QQP08_022846 [WRX30359.1]; QQP08_022895 [WRX30408.1]; QQP08_015980 [WRX23493.1]; QQP08_002120 [WRX09633.1]; QQP08_014443 [WRX21956.1]; QQP08_022332 [WRX29845.1]; QQP08_013399 [WRX20912.1]; QQP08_002122 [WRX09635.1]; QQP08_017851 [WRX25364.1]; QQP08_015986 (fragment) [WRX23499.1]; QQP08_004945 [WRX12458.1]
GH188 (1): QQP08_010626 [WRX18139.1]
GHnc (2): QQP08_022113 [WRX29626.1]; QQP08_003908 [WRX11421.1]
GT1 (160): QQP08_003367 (fragment) [WRX10880.1]; QQP08_007296 [WRX14809.1]; QQP08_011357 (fragment) [WRX18870.1]; QQP08_007518 (fragment) [WRX15031.1]; QQP08_008841 [WRX16354.1]; QQP08_004122 (fragment) [WRX11635.1]; QQP08_009998 (fragment) [WRX17511.1]; QQP08_009732 (fragment) [WRX17245.1]; QQP08_007380 [WRX14893.1]; QQP08_010746 [WRX18259.1]; QQP08_003632 [WRX11145.1]; QQP08_007130 (fragment) [WRX14643.1]; QQP08_008554 [WRX16067.1]; QQP08_009587 (fragment) [WRX17100.1]; QQP08_004121 (fragment) [WRX11634.1]; QQP08_005718 (fragment) [WRX13231.1]; QQP08_007347 (fragment) [WRX14860.1]; QQP08_006735 (fragment) [WRX14248.1]; QQP08_003254 [WRX10767.1]; QQP08_010747 (fragment) [WRX18260.1]; QQP08_006437 (fragment) [WRX13950.1]; QQP08_006607 (fragment) [WRX14120.1]; QQP08_004691 (fragment) [WRX12204.1]; QQP08_007424 [WRX14937.1]; QQP08_007516 [WRX15029.1]; QQP08_008228 [WRX15741.1]; QQP08_003635 (fragment) [WRX11148.1]; QQP08_007297 [WRX14810.1]; QQP08_009589 (fragment) [WRX17102.1]; QQP08_004593 (fragment) [WRX12106.1]; QQP08_008739 [WRX16252.1]; QQP08_007373 [WRX14886.1]; QQP08_003482 (fragment) [WRX10995.1]; QQP08_003366 (fragment) [WRX10879.1]; QQP08_005719 (fragment) [WRX13232.1]; QQP08_007890 (fragment) [WRX15403.1]; QQP08_007128 (fragment) [WRX14641.1]; QQP08_009999 (fragment) [WRX17512.1]; QQP08_003368 (fragment) [WRX10881.1]; QQP08_003859 (fragment) [WRX11372.1]; QQP08_009586 (fragment) [WRX17099.1]; QQP08_003633 (fragment) [WRX11146.1]; QQP08_007295 [WRX14808.1]; QQP08_007517 (fragment) [WRX15030.1]; QQP08_005157 [WRX12670.1]; QQP08_003365 (fragment) [WRX10878.1]; QQP08_002963 (fragment) [WRX10476.1]; QQP08_004147 [WRX11660.1]; QQP08_003253 [WRX10766.1]; QQP08_003259 (fragment) [WRX10772.1]; QQP08_010007 (fragment) [WRX17520.1]; QQP08_007436 [WRX14949.1]; QQP08_007425 (fragment) [WRX14938.1]; QQP08_011346 (fragment) [WRX18859.1]; QQP08_007375 [WRX14888.1]; QQP08_011362 (fragment) [WRX18875.1]; QQP08_008124 [WRX15637.1]; QQP08_017104 (fragment) [WRX24617.1]; QQP08_000310 [WRX07823.1]; QQP08_025986 [WRX33499.1]; QQP08_001643 [WRX09156.1]; QQP08_023456 (fragment) [WRX30969.1]; QQP08_022705 (fragment) [WRX30218.1]; QQP08_025270 (fragment) [WRX32783.1]; QQP08_014798 [WRX22311.1]; QQP08_023704 [WRX31217.1]; QQP08_015741 [WRX23254.1]; QQP08_001459 [WRX08972.1]; QQP08_023459 [WRX30972.1]; QQP08_027218 [WRX34731.1]; QQP08_014831 [WRX22344.1]; QQP08_021168 (fragment) [WRX28681.1]; QQP08_000658 [WRX08171.1]; QQP08_027220 [WRX34733.1]; QQP08_013114 [WRX20627.1]; QQP08_015457 [WRX22970.1]; QQP08_015680 [WRX23193.1]; QQP08_000955 [WRX08468.1]; QQP08_000957 [WRX08470.1]; QQP08_014725 (fragment) [WRX22238.1]; QQP08_015800 (fragment) [WRX23313.1]; QQP08_013117 [WRX20630.1]; QQP08_013120 [WRX20633.1]; QQP08_017097 [WRX24610.1]; QQP08_020989 [WRX28502.1]; QQP08_023874 (fragment) [WRX31387.1]; QQP08_017498 (fragment) [WRX25011.1]; QQP08_016483 [WRX23996.1]; QQP08_018717 [WRX26230.1]; QQP08_016553 (fragment) [WRX24066.1]; QQP08_025267 (fragment) [WRX32780.1]; QQP08_013918 (fragment) [WRX21431.1]; QQP08_013492 (fragment) [WRX21005.1]; QQP08_013915 (fragment) [WRX21428.1]; QQP08_016487 (fragment) [WRX24000.1]; QQP08_023698 (fragment) [WRX31211.1]; QQP08_025681 (fragment) [WRX33194.1]; QQP08_002540 [WRX10053.1]; QQP08_001650 [WRX09163.1]; QQP08_027740 (fragment) [WRX35253.1]; QQP08_014832 (fragment) [WRX22345.1]; QQP08_017096 (fragment) [WRX24609.1]; QQP08_013625 [WRX21138.1]; QQP08_017102 (fragment) [WRX24615.1]; QQP08_024532 (fragment) [WRX32045.1]; QQP08_025985 [WRX33498.1]; QQP08_020568 (fragment) [WRX28081.1]; QQP08_000958 (fragment) [WRX08471.1]; QQP08_025236 [WRX32749.1]; QQP08_023240 (fragment) [WRX30753.1]; QQP08_023188 (fragment) [WRX30701.1]; QQP08_016743 [WRX24256.1]; QQP08_015801 (fragment) [WRX23314.1]; QQP08_018596 (fragment) [WRX26109.1]; QQP08_015146 [WRX22659.1]; QQP08_026974 (fragment) [WRX34487.1]; QQP08_020567 (fragment) [WRX28080.1]; QQP08_014797 (fragment) [WRX22310.1]; QQP08_023241 (fragment) [WRX30754.1]; QQP08_007129 (fragment) [WRX14642.1]; QQP08_000952 (fragment) [WRX08465.1]; QQP08_015744 (fragment) [WRX23257.1]; QQP08_012855 [WRX20368.1]; QQP08_007381 (fragment) [WRX14894.1]; QQP08_001868 (fragment) [WRX09381.1]; QQP08_027770 (fragment) [WRX35283.1]; QQP08_013618 (fragment) [WRX21131.1]; QQP08_017100 [WRX24613.1]; QQP08_026536 [WRX34049.1]; QQP08_014731 (fragment) [WRX22244.1]; QQP08_014724 (fragment) [WRX22237.1]; QQP08_000846 (fragment) [WRX08359.1]; QQP08_020569 (fragment) [WRX28082.1]; QQP08_000951 (fragment) [WRX08464.1]; QQP08_019631 (fragment) [WRX27144.1]; QQP08_015444 (fragment) [WRX22957.1]; QQP08_009519 (fragment) [WRX17032.1]; QQP08_022801 (fragment) [WRX30314.1]; QQP08_014886 (fragment) [WRX22399.1]; QQP08_018716 [WRX26229.1]; QQP08_002345 (fragment) [WRX09858.1]; QQP08_027219 [WRX34732.1]; QQP08_027221 [WRX34734.1]; QQP08_013116 [WRX20629.1]; QQP08_017501 (fragment) [WRX25014.1]; QQP08_015742 [WRX23255.1]; QQP08_000152 [WRX07665.1]; QQP08_009520 (fragment) [WRX17033.1]; QQP08_005703 (fragment) [WRX13216.1]; QQP08_005467 [WRX12980.1]
GT1 (160): QQP08_007298 (fragment) [WRX14811.1]; QQP08_007628 [WRX15141.1]; QQP08_007561 [WRX15074.1]; QQP08_007631 [WRX15144.1]; QQP08_003371 (fragment) [WRX10884.1]; QQP08_007515 (fragment) [WRX15028.1]; QQP08_004248 [WRX11761.1]; QQP08_006438 [WRX13951.1]; QQP08_003488 (fragment) [WRX11001.1]; QQP08_008127 (fragment) [WRX15640.1]
GT1+GT1 (9): QQP08_024890 [WRX32403.1]; QQP08_001565 [WRX09078.1]; QQP08_017103 [WRX24616.1]; QQP08_001651 [WRX09164.1]; QQP08_021167 (fragment) [WRX28680.1]; QQP08_000661 (fragment) [WRX08174.1]; QQP08_026869 (fragment) [WRX34382.1]; QQP08_015914 (fragment) [WRX23427.1]; QQP08_015465 [WRX22978.1]